Pathway: Porphyrin metabolism - Algoriphagus halophytocola
KEGG pathway ahao00860
Organism: Algoriphagus halophytocola (Prokaryotes > Bacteria > Bacteroidota > Algoriphagus)
The steps and any description are KEGG's general ones. This genome's genes are matched to them by orthology.
Only part of this genome's gene assignments is listed here.
Class: Metabolism > Metabolism of cofactors and vitamins

Heme biosynthesis, plants and bacteria, glutamate => heme (module M00121, complete in this genome)
1) L-Glutamate => L-Glutamyl-tRNA(Glu). Reaction R05578.
2) L-Glutamyl-tRNA(Glu) => (S)-4-Amino-5-oxopentanoate. L-Glutamyl-tRNA(Glu) + NADPH + H+ <=> (S)-4-Amino-5-oxopentanoate + tRNA(Glu) + NADP+ (R04109, EC 1.2.1.70). Catalysed by glutamyl-tRNA reductase: hemA (OM944_18925).
3) (S)-4-Amino-5-oxopentanoate => 5-Aminolevulinate. 5-Aminolevulinate <=> (S)-4-Amino-5-oxopentanoate (R02272, EC 5.4.3.8). Catalysed by glutamate-1-semialdehyde 2,1-aminomutase: hemL (OM944_18825).
4) 5-Aminolevulinate => Porphobilinogen. 2 5-Aminolevulinate <=> Porphobilinogen + 2 H2O (R00036, EC 4.2.1.24). Catalysed by porphobilinogen synthase: hemB (OM944_09285).
5) Porphobilinogen => Hydroxymethylbilane. 4 Porphobilinogen + H2O <=> Hydroxymethylbilane + 4 Ammonia (R00084, EC 2.5.1.61). Catalysed by hydroxymethylbilane synthase: hemC (OM944_09135).
6) Hydroxymethylbilane => Uroporphyrinogen III. Reaction R03165.
7) Uroporphyrinogen III => Coproporphyrinogen III. Uroporphyrinogen III <=> Coproporphyrinogen III + 4 CO2 (R03197, EC 4.1.1.37). Catalysed by uroporphyrinogen decarboxylase: hemE (OM944_09250).
8) Coproporphyrinogen III => Protoporphyrinogen IX. Coproporphyrinogen III + Oxygen <=> Protoporphyrinogen IX + 2 CO2 + 2 H2O (R03220, EC 1.3.3.3). Catalysed by coproporphyrinogen III oxidase: hemF (OM944_00640).
9) Protoporphyrinogen IX => Protoporphyrin. Reaction R03222 or R09489 or R12605.
10) Protoporphyrin => Heme. Protoporphyrin + Fe2+ <=> Heme + 2 H+ (R00310, EC 4.98.1.1). Catalysed by protoporphyrin/coproporphyrin ferrochelatase: hemH (OM944_10510).

Further reactions
* Uroporphyrinogen III => Precorrin 2. 2 S-Adenosyl-L-methionine + Uroporphyrinogen III <=> 2 S-Adenosyl-L-homocysteine + Precorrin 2 (R03194, EC 2.1.1.107). Catalysed by uroporphyrin-III C-methyltransferase: cobA (OM944_10390), cobA (OM944_12560).
* Coproporphyrin III => Fe-coproporphyrin III. Fe-coproporphyrin III + 2 H+ <=> Coproporphyrin III + Fe2+ (R11329, EC 4.99.1.9). Catalysed by protoporphyrin/coproporphyrin ferrochelatase: hemH.
* Uroporphyrinogen I => Coproporphyrinogen I. Uroporphyrinogen I <=> Coproporphyrinogen I + 4 CO2 (R04972, EC 4.1.1.37). Catalysed by uroporphyrinogen decarboxylase: hemE.
* Heme => Heme O. Heme + H2O + trans,trans-Farnesyl diphosphate <=> Heme O + Diphosphate (R07411, EC 2.5.1.141). Catalysed by heme o synthase: cyoE (OM944_17045).

Modules complete in this genome
* Heme biosynthesis, plants and bacteria, glutamate => heme (M00121)
